One subsystem of Gut microbiome atlas model msp_0068, a genome-scale metabolic model of [Eubacterium] rectale (metagenomic species pangenome msp_0068): 6 reactions.
The model file names no subsystems; reactions are grouped by the subsystem or pathway that their identifiers have in BiGG, VMH, KEGG or MetaCyc, so a group may be only a fragment of its pathway.

reaction | equation | compartment | EC | gene rule | PMID
Isocitrate:NADP+ oxidoreductase (decarboxylating) | NADP + Isocitrate => NADPH + CO2 + 2-Oxoglutarate | cytosol | 1.1.1.42 | - | -
glutathione hydralase (periplasmic) | H2O + GSH <=> L-Glutamate + Cys-Gly | cytosol | 2.3.2.2, 3.4.11.4 | - | -
membrane alanyl aminopeptidase | H2O + Cys-Gly <=> Glycine + L-Cysteine | cytosol | 3.4.11.2, 3.4.11.1, 3.4.11.23, 3.4.13.3 | - | -
S-adenosylmethioninamine:cadaverine 3-aminopropyltransferase | S-Adenosylmethioninamine + Cadaverine => H+ + 5-Methylthioadenosine + Aminopropylcadaverine | cytosol | 2.5.1.16 | - | -
2'-deoxyribonucleoside-diphosphate:tryparedoxin-disulfide | H2O + 2'-Deoxyribonucleoside diphosphate + Tryparedoxin disulfide => 2 H+ + Ribonucleoside diphosphate + Tryparedoxin | cytosol | 1.17.4.1 | - | -
2'-deoxyribonucleoside-diphosphate:trypanothione-disulfide | TSH + Ribonucleoside diphosphate => H2O + TSST + 2'-Deoxyribonucleoside diphosphate | cytosol | 1.17.4.1 | - | -

Subsystem: Glutathione metabolism